A KEGG organism pathway
Organism: Candidatus Sulfuricurvum sp. RIFRC-1 (Prokaryotes > Bacteria > Campylobacterota > Sulfuricurvum)
Derived from the reference map by orthology, which does not show that the pathway is active here.

[Reactions]
  2-Chloroethanol => Chloroacetaldehyde. 2-Chloroethanol + 2 Ferricytochrome c <=> Chloroacetaldehyde + 2 Ferrocytochrome c + 2 H+ (R05285, EC 1.1.2.8). Catalysed by alcohol dehydrogenase (cytochrome c): B649_05170.
  Acetylene => Ethylene. Acetylene + Reduced ferredoxin + 2 H+ + ATP + H2O <=> Ethylene + Oxidized ferredoxin + ADP + Orthophosphate (R05496, EC 1.18.6.1). Catalysed by nitrogenase molybdenum-iron protein alpha chain: B649_06535; nitrogenase iron protein NifH: B649_06545; nitrogenase molybdenum-iron protein beta chain: B649_06530.

This pathway is Chloroalkane and chloroalkene degradation - Candidatus Sulfuricurvum sp. RIFRC-1.
KEGG pathway sulr00625
Class: Metabolism > Xenobiotics biodegradation and metabolism
